# Cysteine and methionine metabolism - Flavisolibacter ginsenosidimutans
KEGG pathway fgg00270
Organism: Flavisolibacter ginsenosidimutans (Prokaryotes > Bacteria > Bacteroidota > Flavisolibacter)
Derived from the reference map by orthology, which does not show that the pathway is active here.
Class: Metabolism > Amino acid metabolism

[Cysteine biosynthesis, serine => cysteine (module M00021, complete in this genome)]
(1) L-Serine <=> O-Acetyl-L-serine. L-Serine + Acetyl-CoA <=> O-Acetyl-L-serine + CoA (R00586, EC 2.3.1.30). Catalysed by serine O-acetyltransferase: FSB75_08315, FSB75_11425.
(2) O-Acetyl-L-serine + Hydrogen sulfide => L-Cysteine. O-Acetyl-L-serine + Hydrogen sulfide <=> L-Cysteine + Acetate (R00897, EC 2.5.1.47). Catalysed by cysteine synthase: cysK (FSB75_08310).

[Cysteine biosynthesis, homocysteine + serine => cysteine (module M00338, complete in this genome)]
(1) L-Serine + L-Homocysteine => L-Cystathionine. L-Serine + L-Homocysteine <=> L-Cystathionine + H2O (R01290, EC 4.2.1.22). Catalysed by cystathionine beta-synthase: FSB75_03930.
(2) L-Cystathionine <=> L-Cysteine. L-Cystathionine + H2O <=> L-Cysteine + Ammonia + 2-Oxobutanoate (R01001, EC 4.4.1.1). Catalysed by cystathionine gamma-lyase: FSB75_16920.

[Methionine biosynthesis, aspartate => homoserine => methionine (module M00017, partly present)]
(1) L-Aspartate => 4-Phospho-L-aspartate. ATP + L-Aspartate <=> ADP + 4-Phospho-L-aspartate (R00480, EC 2.7.2.4). Catalysed by aspartate kinase: FSB75_01490, FSB75_03485; bifunctional aspartokinase / homoserine dehydrogenase 1: thrA (FSB75_08375).
(2) 4-Phospho-L-aspartate => L-Aspartate 4-semialdehyde. L-Aspartate 4-semialdehyde + Orthophosphate + NADP+ <=> 4-Phospho-L-aspartate + NADPH + H+ (R02291, EC 1.2.1.11). Catalysed by aspartate-semialdehyde dehydrogenase: FSB75_17775.
(3) L-Aspartate 4-semialdehyde <=> L-Homoserine. L-Homoserine + NAD+ <=> L-Aspartate 4-semialdehyde + NADH + H+ (R01773, EC 1.1.1.3). Catalysed by homoserine dehydrogenase: FSB75_02305; bifunctional aspartokinase / homoserine dehydrogenase 1: thrA. Alternatively: L-Homoserine + NADP+ <=> L-Aspartate 4-semialdehyde + NADPH + H+ (R01775, EC 1.1.1.3). Catalysed by homoserine dehydrogenase: FSB75_02305; bifunctional aspartokinase / homoserine dehydrogenase 1: thrA.
(4) L-Homoserine <=> O-Succinyl-L-homoserine. Succinyl-CoA + L-Homoserine <=> CoA + O-Succinyl-L-homoserine (R01777, EC 2.3.1.46). Catalysed by homoserine O-acetyltransferase/O-succinyltransferase: metX (FSB75_08355).
(5) O-Succinyl-L-homoserine => L-Cystathionine. Reaction R03260. No gene is listed for this step.
(6) From the product of step 3: L-Homoserine => O-Phospho-L-homoserine. ATP + L-Homoserine <=> ADP + O-Phospho-L-homoserine (R01771, EC 2.7.1.39). Catalysed by homoserine kinase: FSB75_08380.
(7) O-Phospho-L-homoserine => L-Cystathionine. Reaction R13363. No gene is listed for this step.
(8) L-Cystathionine => L-Homocysteine. L-Cystathionine + H2O <=> L-Homocysteine + Ammonia + Pyruvate (R01286, EC 4.4.1.13). Catalysed by cysteine-S-conjugate beta-lyase: FSB75_02300.
(9) L-Homocysteine => L-Methionine. 5-Methyltetrahydrofolate + L-Homocysteine <=> Tetrahydrofolate + L-Methionine (R00946, EC 2.1.1.13). Catalysed by 5-methyltetrahydrofolate--homocysteine methyltransferase: FSB75_16750, metH (FSB75_16755).

[Methionine degradation (module M00035, partly present)]
(1) L-Methionine => S-Adenosyl-L-methionine. Orthophosphate + Diphosphate + S-Adenosyl-L-methionine <=> ATP + L-Methionine + H2O (R00177, EC 2.5.1.6). Catalysed by S-adenosylmethionine synthetase: FSB75_03325.
(2) S-Adenosyl-L-methionine => S-Adenosyl-L-homocysteine. Reaction R04858. No gene is listed for this step.
(3) S-Adenosyl-L-homocysteine => L-Homocysteine. S-Adenosyl-L-homocysteine + H2O <=> Adenosine + L-Homocysteine (R00192, EC 3.13.2.1). Catalysed by adenosylhomocysteinase: FSB75_02000.
(4) L-Serine + L-Homocysteine => L-Cystathionine. Reaction R01290 (FSB75_03930), as in step 1 of module M00338.

[Further reactions]
* L-Methionine => Methanethiol. L-Methionine + H2O <=> Methanethiol + Ammonia + 2-Oxobutanoate (R00654, EC 4.4.1.11). Catalysed by methionine-gamma-lyase: FSB75_18835.
* L-Homoserine => O-Acetyl-L-homoserine. Acetyl-CoA + L-Homoserine <=> CoA + O-Acetyl-L-homoserine (R01776, EC 2.3.1.31). Catalysed by homoserine O-acetyltransferase/O-succinyltransferase: metX.
* 2-Oxobutanoate <=> (S)-2-Aminobutanoate. (S)-2-Aminobutanoate + 2-Oxoglutarate <=> 2-Oxobutanoate + L-Glutamate (R10991, EC 2.6.1.42). Catalysed by branched-chain amino acid aminotransferase: FSB75_07950, FSB75_08415, FSB75_08880, FSB75_14695.
* O-Succinyl-L-homoserine => L-Homocysteine. O-Succinyl-L-homoserine + Hydrogen sulfide <=> L-Homocysteine + Succinate (R01288, EC 2.5.1.-). Catalysed by O-succinylhomoserine sulfhydrylase: FSB75_08350.
* L-Cysteine <=> Pyruvate. L-Cysteine + H2O <=> Hydrogen sulfide + Pyruvate + Ammonia (R00782, EC 4.4.1.1, 4.4.1.13). Catalysed by cystathionine gamma-lyase: FSB75_16920; cysteine-S-conjugate beta-lyase: FSB75_02300.
* 3-Sulfino-L-alanine => 3-Sulfinylpyruvate. 3-Sulfino-L-alanine + 2-Oxoglutarate <=> 3-Sulfinylpyruvate + L-Glutamate (R02619, EC 2.6.1.1). Catalysed by aspartate aminotransferase: FSB75_04380, FSB75_09335, FSB75_15525.
* L-Cysteine <=> Mercaptopyruvate. L-Cysteine + 2-Oxoglutarate <=> Mercaptopyruvate + Glutamate (R00896, EC 2.6.1.1). Catalysed by aspartate aminotransferase: FSB75_04380, FSB75_09335, FSB75_15525.
* L-Cysteate <=> 3-Sulfopyruvate. L-Cysteate + 2-Oxoglutarate <=> 3-Sulfopyruvate + L-Glutamate (R02433, EC 2.6.1.1). Catalysed by aspartate aminotransferase: FSB75_04380, FSB75_09335, FSB75_15525.
* L-Cystine => Thiocysteine. L-Cystine + H2O <=> Pyruvate + Ammonia + Thiocysteine (R02408, EC 4.4.1.1, 4.4.1.13). Catalysed by cystathionine gamma-lyase: FSB75_16920; cysteine-S-conjugate beta-lyase: FSB75_02300.
* L-Serine => Dehydroalanine. L-Serine <=> Dehydroalanine + H2O (R00590, EC 4.3.1.17). Catalysed by L-serine dehydratase: FSB75_03825.
* O-Phospho-L-serine <=> 3-Phosphonooxypyruvate. O-Phospho-L-serine + 2-Oxoglutarate <=> 3-Phosphonooxypyruvate + L-Glutamate (R04173, EC 2.6.1.52). Catalysed by phosphoserine aminotransferase: serC (FSB75_15420).
* 3-Phosphonooxypyruvate <=> 3-Phospho-D-glycerate. 3-Phospho-D-glycerate + NAD+ <=> 3-Phosphonooxypyruvate + NADH + H+ (R01513, EC 1.1.1.95). Catalysed by D-3-phosphoglycerate dehydrogenase / 2-oxoglutarate reductase: serA (FSB75_03420), FSB75_05175, FSB75_16625.
* O-Phospho-L-serine => L-Cysteine. O-Phospho-L-serine + Hydrogen sulfide <=> L-Cysteine + Orthophosphate (R07274, EC 2.5.1.47). Catalysed by cysteine synthase: cysK.
* L-Methionine S-oxide => L-Methionine. L-Methionine + Thioredoxin disulfide + H2O <=> L-Methionine S-oxide + Thioredoxin (R02025, EC 1.8.4.14). Catalysed by L-methionine (R)-S-oxide reductase: FSB75_01535.
* (2R)-3-Sulfolactate <=> 3-Sulfopyruvate. (2R)-3-Sulfolactate + NAD+ <=> 3-Sulfopyruvate + NADH + H+ (R07136, EC 1.1.1.37). Catalysed by malate dehydrogenase: mdh (FSB75_09095).

[Modules complete in this genome]
* Cysteine biosynthesis, serine => cysteine (M00021)
* Cysteine biosynthesis, homocysteine + serine => cysteine (M00338)
